A KEGG organism pathway
Organism: Methylobacterium fujisawaense (Prokaryotes > Bacteria > Alphaproteobacteria > Methylobacterium)
Projected from a reference pathway through KEGG orthologs, so not all of it need apply to this organism.
Only part of this genome's gene assignments is listed here.

[Reactions]
Glycerone phosphate => D-Glyceraldehyde 3-phosphate. D-Glyceraldehyde 3-phosphate <=> Glycerone phosphate (R01015, EC 5.3.1.1). Catalysed by triosephosphate isomerase (TIM): tpiA (ABC766_23980).

The pathway described above: Inositol phosphate metabolism - Methylobacterium fujisawaense
KEGG pathway mfuj00562
Class: Metabolism > Carbohydrate metabolism
